One subsystem of EMBL GEMs Thalassolituus oleivorans MIL 1, a genome-scale metabolic model of Thalassolituus oleivorans MIL 1: 12 reactions and 7 genes.
The model file names no subsystems; reactions are grouped by the subsystem or pathway that their identifiers have in BiGG, VMH, KEGG or MetaCyc, so a group may be only a fragment of its pathway.

1. Murein D,D-carboxypeptidase (murein5p3p) (periplasm), EC 3.4.16.4
   H2O + Two linked disacharide pentapeptide and tripeptide murein units (uncrosslinked, middle of chain) => D-Alanine + Two linked disacharide tetrapeptide and tripeptide murein units (uncrosslinked, middle of chain)  (periplasm)
   Genes: WP_015488002.1

2. Murein L,D-carboxypeptidase (murein4p3p) (periplasm), EC 3.4.17.13
   H2O + Two linked disacharide tetrapeptide and tripeptide murein units (uncrosslinked, middle of chain) => D-Alanine + Two linked disacharide tripeptide murein units (uncrosslinked, middle of chain)  (periplasm)

3. Murein polymerizing transglycosylase
   2 Undecaprenyl-diphospho-N-acetylmuramoyl-(N-acetylglucosamine)-L-ala-D-glu-meso-2,6-diaminopimeloyl-D-ala-D-ala [cytosol] => 2 H+ [cytosol] + 2 Undecaprenyl diphosphate [cytosol] + Two linked disacharide pentapeptide murein units (uncrosslinked, middle of chain) [periplasm]
   Genes: WP_015485493.1 or WP_015488347.1 or WP_041588543.1 or (WP_015485493.1 and WP_015487987.1) or (WP_015487987.1 and WP_015488347.1) or (WP_015487987.1 and WP_041588543.1)

4. Murein crosslinking transpeptidase 1A:(A2pm->D-ala) (periplasm)
   Two linked disacharide pentapeptide murein units (uncrosslinked, middle of chain) => D-Alanine + Two disacharide linked murein units, pentapeptide crosslinked tetrapeptide (A2pm->D-ala) (middle of chain)  (periplasm)
   Genes: WP_015485493.1 or WP_015485971.1 or WP_015488017.1 or WP_015488347.1

5. Murein D,D-carboxypeptidase (murein5px4p) (periplasm), EC 3.4.16.4
   H2O + Two disacharide linked murein units, pentapeptide crosslinked tetrapeptide (A2pm->D-ala) (middle of chain) => D-Alanine + Two disacharide linked murein units, tetrapeptide corsslinked tetrapeptide (A2pm->D-ala) (middle of chain)  (periplasm)
   Genes: WP_015488002.1

6. Murein crosslinking transpeptidase 1B:(A2pm->A2pm) (periplasm)
   Two linked disacharide pentapeptide murein units (uncrosslinked, middle of chain) => D-Alanyl-D-alanine + Two disacharide linked murein units, pentapeptide corsslinked tripeptide (A2pm->A2pm) (middle of chain)  (periplasm)
   Genes: WP_015485493.1 or WP_015488347.1

7. Murein D,D-carboxypeptidase (murein5p5p) (periplasm), EC 3.4.16.4
   H2O + Two linked disacharide pentapeptide murein units (uncrosslinked, middle of chain) => D-Alanine + Two linked disacharide pentapeptide and tetrapeptide murein units (uncrosslinked, middle of chain)  (periplasm)
   Genes: WP_015488002.1

8. Murein D,D-carboxypeptidase (murein5p4p) (periplasm), EC 3.4.16.4
   H2O + Two linked disacharide pentapeptide and tetrapeptide murein units (uncrosslinked, middle of chain) => D-Alanine + Two linked disacharide tetrapeptide murein units (uncrosslinked, middle of chain)  (periplasm)
   Genes: WP_015488002.1

9. Murein L,D-carboxypeptidase (murein4p4p) (periplasm), EC 3.4.17.13
   H2O + Two linked disacharide tetrapeptide murein units (uncrosslinked, middle of chain) => D-Alanine + Two linked disacharide tetrapeptide and tripeptide murein units (uncrosslinked, middle of chain)  (periplasm)

10. Murein polymerizing transglycosylase 2 (three linked units)
   Undecaprenyl-diphospho-N-acetylmuramoyl-(N-acetylglucosamine)-L-ala-D-glu-meso-2,6-diaminopimeloyl-D-ala-D-ala [cytosol] + Two linked disacharide pentapeptide murein units (uncrosslinked, middle of chain) [periplasm] => H+ [cytosol] + Undecaprenyl diphosphate [cytosol] + Three linked disacharide pentapeptide murein units (uncrosslinked, middle of chain) [periplasm]
   Genes: WP_015485493.1 or WP_015488347.1 or WP_041588543.1 or (WP_015485493.1 and WP_015487987.1) or (WP_015487987.1 and WP_015488347.1) or (WP_015487987.1 and WP_041588543.1)

11. Murein crosslinking transpeptidase 1A:(A2pm->D-ala) (periplasm)
   Three linked disacharide pentapeptide murein units (uncrosslinked, middle of chain) => 2 D-Alanine + Three disacharide linked murein units (pentapeptide crosslinked tetrapeptide (A2pm->D-ala) tetrapeptide corsslinked tetrapeptide (A2pm->D-ala)) (middle of chain)  (periplasm)
   Genes: WP_015485493.1 or WP_015485971.1 or WP_015488017.1 or WP_015488347.1

12. Murein D,D-carboxypeptidase (murein5px4px4p) (periplasm), EC 3.4.16.4
   H2O + Three disacharide linked murein units (pentapeptide crosslinked tetrapeptide (A2pm->D-ala) tetrapeptide corsslinked tetrapeptide (A2pm->D-ala)) (middle of chain) => D-Alanine + Three disacharide linked murein units (tetrapeptide crosslinked tetrapeptide (A2pm->D-ala) & tetrapeptide corsslinked tetrapeptide (A2pm->D-ala)) (middle of chain)  (periplasm)
   Genes: WP_015488002.1

Genes: WP_015485493.1, WP_015485971.1, WP_015488017.1, WP_015488347.1, WP_015488002.1, WP_041588543.1, WP_015487987.1

Subsystem: Murein Biosynthesis